Glycolysis in Diacronema lutheri

Class: Carbohydrate degradation. Proteins placed by automatic annotation (unreviewed entries).

Sub-pathway: D-glyceraldehyde 3-phosphate and glycerone phosphate from D-glucose
Step 2 of 4: glucose-6-phosphate isomerase (EC 5.3.1.9). Genes: GPI (A5XB28), pgi (KFE25_005432, A0A8J6C8X5), pgi (KFE25_011759, A0A8J6CAA1)
  alpha-D-glucose 6-phosphate = beta-D-fructose 6-phosphate [RHEA:11816]
Step 3 of 4: diphosphate--fructose-6-phosphate 1-phosphotransferase (EC 2.7.1.90). Genes: KFE25_012070 (A0A8J5XN73)
  beta-D-fructose 6-phosphate + diphosphate = beta-D-fructose 1,6-bisphosphate + phosphate + H(+) [RHEA:13613]
Step 3 of 4: 6-phosphofructokinase (EC 2.7.1.11). Genes: KFE25_003621 (A0A8J5XCF4), KFE25_010235 (A0A8J5XN16), KFE25_005400 (A0A8J6CDG3)
  beta-D-fructose 6-phosphate + ATP = beta-D-fructose 1,6-bisphosphate + ADP + H(+) [RHEA:16109]
Step 4 of 4: fructose-bisphosphate aldolase (EC 4.1.2.13). Genes: FBA-II (X2DAR5), KFE25_012715 (A0A8J5X7W2), KFE25_010743 (A0A8J5XCC5)
  beta-D-fructose 1,6-bisphosphate = D-glyceraldehyde 3-phosphate + dihydroxyacetone phosphate [RHEA:14729]

Sub-pathway: D-glyceraldehyde 3-phosphate from glycerone phosphate
Step 1 of 1: triose-phosphate isomerase (EC 5.3.1.1). Genes: KFE25_010711 (A0A8J5XLA3), KFE25_004266 (A0A8J6C1L5), KFE25_013751 (A0A8J6CIC8)
  D-glyceraldehyde 3-phosphate = dihydroxyacetone phosphate [RHEA:18585]

Sub-pathway: pyruvate from D-glyceraldehyde 3-phosphate
Step 1 of 5: glyceraldehyde-3-phosphate dehydrogenase (phosphorylating) (EC 1.2.1.12); glyceraldehyde-3-phosphate dehydrogenase (NAD(P)(+)) (phosphorylating) (EC 1.2.1.59). Genes: GAPDH (Q6WEV5), KFE25_013235 (A0A8J5X8E9), KFE25_013889 (A0A8J6C9R3)
  D-glyceraldehyde 3-phosphate + phosphate + NAD(+) = (2R)-3-phospho-glyceroyl phosphate + NADH + H(+) [RHEA:10300]
Step 2 of 5: phosphoglycerate kinase (EC 2.7.2.3). Genes: Q5ENR6, KFE25_001686 (A0A8J5XF92)
  (2R)-3-phosphoglycerate + ATP = (2R)-3-phospho-glyceroyl phosphate + ADP [RHEA:14801]
Step 5 of 5: pyruvate kinase (EC 2.7.1.40). Genes: KFE25_005737 (A0A8J5X653), KFE25_001262 (A0A8J5XJL7)
  pyruvate + ATP = phosphoenolpyruvate + ADP + H(+) [RHEA:18157]

Not placed at a step:
Other members. Genes: KFE25_004198 (A0A8J5X730), KFE25_001141 (A0A8J5XI73), KFE25_009709 (A0A8J5XMZ2), KFE25_007953 (A0A8J5XN17), KFE25_000717 (A0A8J5XQY7), KFE25_003119 (A0A8J6C2D2), KFE25_008545 (A0A8J6CEY4)
